Vesicle trafficking > post-Golgi trafficking > coat protein recruiting > ARF-GTPase activation
Salvia bowleyana, MapMan bin assignment (PLAZA 5.0)

Identifier: 22.3.2.3
Parent bin: Vesicle trafficking > post-Golgi trafficking > coat protein recruiting
Child terms with annotated genes: Vesicle trafficking > post-Golgi trafficking > coat protein recruiting > ARF-GTPase activation > class I ARF-GAP protein (2); Vesicle trafficking > post-Golgi trafficking > coat protein recruiting > ARF-GTPase activation > class II ARF-GAP protein (4); Vesicle trafficking > post-Golgi trafficking > coat protein recruiting > ARF-GTPase activation > class III ARF-GAP protein (3); Vesicle trafficking > post-Golgi trafficking > coat protein recruiting > ARF-GTPase activation > class IV ARF-GAP protein (3)

Vesicle trafficking > post-Golgi trafficking > coat protein recruiting > ARF-GTPase activation > class I ARF-GAP protein (2):
- SalBow2G3327
- SalBow7G0758

Vesicle trafficking > post-Golgi trafficking > coat protein recruiting > ARF-GTPase activation > class II ARF-GAP protein (4):
- SalBow4G1307
- SalBow5G3713
- SalBow6G7251
- SalBow7G4469

Vesicle trafficking > post-Golgi trafficking > coat protein recruiting > ARF-GTPase activation > class III ARF-GAP protein (3):
SalBow5G4936, SalBow7G0773, SalBow8G2110

Vesicle trafficking > post-Golgi trafficking > coat protein recruiting > ARF-GTPase activation > class IV ARF-GAP protein (3):
- SalBow6G5163
- SalBow1G7355
- SalBow1G0918
